# Multi-process regulation > circadian clock system > evening element regulation > transcriptional co-activator (LNK)

Organism: Punica granatum
Source: MapMan bin assignment (PLAZA 5.0)

Genes assigned to this bin (1):
- PGR042G2509

Identifier: 27.1.6.1
Parent bin: Multi-process regulation > circadian clock system > evening element regulation
